DUMP biosynthesis in Cohaesibacter celericrescens

Class: Pyrimidine metabolism. Proteins placed by automatic annotation (unreviewed entries).

Sub-pathway: dUMP from dCTP (dUTP route)
Step 2 of 2: dUTP diphosphatase (EC 3.6.1.23). Genes: dut (C0081_14860, A0A2N5XP37)
  dUTP + H2O = dUMP + diphosphate + H(+) [RHEA:10248]
